Organism: Gossypium hirsutum
Source: MapMan bin assignment (PLAZA 5.0)

Genes assigned to this bin (9):
Gohir.D10G242500, Gohir.D04G066100, Gohir.D01G213700, Gohir.A10G228500, Gohir.D06G170600, Gohir.A06G165100, Gohir.D13G018000, Gohir.A13G016900, Gohir.A01G224400

MapMan bin: Protein biosynthesis > ribosome biogenesis > large ribosomal subunit (LSU) > LSU proteome > component RPL35a
Identifier: 17.1.2.1.36
Parent bin: Protein biosynthesis > ribosome biogenesis > large ribosomal subunit (LSU) > LSU proteome
